Cell Cycle Checkpoints

Organism: Xenopus tropicalis
Source: Reactome R-XTR-69620; GO: cell cycle checkpoint signaling (GO:0000075)

Inferred computationally, by protein orthology, from the curated human pathway; names of forms and residue numbers follow that pathway's proteins.

Part of: Cell Cycle
Contains the pathways:
- Mitotic Spindle Checkpoint
- G1/S DNA Damage Checkpoints
- G2/M Checkpoints

PMID: 35860005, 36471053, 33279370, 17136506, 26254915, 10229703

Members (sub-pathways included) (152): ahctf1, anapc1, anapc10, anapc11, anapc15, anapc2, anapc4, anapc5, anapc7, aurkb, b9d2, birc5l, btrc, bub1, bub1b, bub3, ccna1, ccna2, ccnb1.2, ccnb2, ccne1, ccne2, cdc16, cdc20, cdc23, cdc25a, cdc25b, cdc26, cdc27, cdca8, cdk1, cdk2, cdkn1a, cdkn1b, cenpc, cenpe, cenpf, cenph, cenpi, cenpk, cenpl, cenpm, cenpn, cenpo, cenpp, cenps, cenpt, cenpu, chek2, clasp1, cop1, csnk1a1, csnk1e, cul1, dsn1, dync1i1, dync1i2, dync1li1, dync1li2, dynll1, ercc6l, gsk3b, gtse1, hus1, incenp, knl1, mad1l1, mad2l1, mapk11, mapk14, mapre1, mdm2, mis12, ndc80, nde1, ndel1, nsl1, nudc, nup107, nup133, nup37, nup43, nup85, nup98, pafah1b1, pkmyt1, plk1, plk3, pmf1, ppp1cc, ppp2ca, ppp2cb, ppp2r1a, ppp2r1b, ppp2r5a, ppp2r5b, ppp2r5c, ppp2r5e, psma1, psma2, psma3, psma4, psma5, psma6, psma7, psmb1, psmb2, psmc1, psmc2, psmc3, psmc4, psmc5, psmc6, psmd1, psmd11, psmd12, psmd13, psmd14, psmd2, psmd3, psmd6, psmd7, psmd8, rad1, rad17, rad9a, rad9b, ranbp2, rangap1, rbx1, rcc2, rfc2, rfc3, rfc4, rfc5, rpa3, rps27, rps27a, sec13, seh1l, sgo2, ska2, spc25, taok1, tp53, uba52, ubc, wee1, xpo1, znf385a, zw10, zwilch